Organism: Laticauda laticaudata. Proteins placed by automatic annotation (unreviewed entries).

Sub-pathway: protein N(6)-(lipoyl)lysine from lipoate
Step 2 of 2: lipoyl amidotransferase (EC 2.3.1.200). Genes: LIPT1 (A0A8C5STJ1)
  N(6)-[(R)-lipoyl]-L-lysyl-[glycine-cleavage complex H protein] + L-lysyl-[lipoyl-carrier protein] = L-lysyl-[glycine-cleavage complex H protein] + N(6)-[(R)-lipoyl]-L-lysyl-[lipoyl-carrier protein] [RHEA:16413]
  (R)-lipoyl-5'-AMP + L-lysyl-[lipoyl-carrier protein] = N(6)-[(R)-lipoyl]-L-lysyl-[lipoyl-carrier protein] + AMP + 2 H(+) [RHEA:20473]

Pathway: protein lipoylation via exogenous pathway (protein modification) in Laticauda laticaudata.
